Organism: Pseudodesulfovibrio mercurii. Proteins placed by automatic annotation (unreviewed entries).

Sub-pathway: menaquinol from 1,4-dihydroxy-2-naphthoate
Step 2 of 2: demethylmenaquinone methyltransferase (EC 2.1.1.163). Genes: menG (DND132_1767, F0JFX7)
  a 2-demethylmenaquinol + S-adenosyl-L-methionine = a menaquinol + S-adenosyl-L-homocysteine + H(+) [RHEA:42640]

Not placed at a step:
Member: futalosine hydrolase (EC 3.2.2.26). Genes: mqnB (DND132_1764, F0JFX4)
  futalosine + H2O = dehypoxanthine futalosine + hypoxanthine [RHEA:25904]
Member: aminodeoxyfutalosine synthase (EC 2.5.1.120). Genes: mqnE (DND132_3431, F0JL35)
  3-[(1-carboxyvinyl)-oxy]benzoate + S-adenosyl-L-methionine + H2O = 6-amino-6-deoxyfutalosine + hydrogencarbonate + L-methionine + H(+) [RHEA:33075]
Member: cyclic dehypoxanthinyl futalosine synthase (EC 1.21.98.1). Genes: mqnC (DND132_3430, F0JL34)
  dehypoxanthine futalosine + S-adenosyl-L-methionine = cyclic dehypoxanthinylfutalosinate + 5'-deoxyadenosine + L-methionine + H(+) [RHEA:33083]
Member: 5,8-dihydroxy-2-naphthoate synthase (EC 4.1.99.29). Genes: mqnD (DND132_3433, F0JL37)
  cyclic dehypoxanthinylfutalosinate = 1,4-dihydroxy-6-naphthoate + dihydroxyacetone [RHEA:33087]
Member: chorismate dehydratase (EC 4.2.1.151). Genes: mqnA (DND132_3429, F0JL33)
  chorismate = 3-[(1-carboxyvinyl)-oxy]benzoate + H2O [RHEA:40051]

Pathway: menaquinone biosynthesis (quinol/quinone metabolism) in Pseudodesulfovibrio mercurii.
